A KEGG organism pathway
Organism: Thermococcus argininiproducens (Prokaryotes > Archaea > Methanobacteriota > Thermococcus)
The steps and any description are KEGG's general ones. This genome's genes are matched to them by orthology.

[Interactions and regulation (reference wiring, genes placed by orthology)]
K1720_01955 [moaD]/K1720_05085 [moaD]/K1720_05530 [moaD] binds K1720_00065 [moeB]/K1720_01455 [moeB]/K1720_01950 [moeB].
K1720_01955 [moaD]/K1720_05085 [moaD]/K1720_05530 [moaD] activates K1720_01945 [MOCS2B].

[Genes]
K1720_01945: molybdenum cofactor biosynthesis protein MoaE [K03635; EC 2.8.1.12]
moaA (K1720_03605): GTP 3',8-cyclase MoaA [K03639; EC 4.1.99.22]
K1720_01955: MoaD family protein [K03636]
K1720_05085: MoaD/ThiS family protein [K03636]
K1720_05530: MoaD/ThiS family protein [K03636]
K1720_00065: ThiF family adenylyltransferase [K21029; EC 2.7.7.80]
K1720_01455: ThiF family adenylyltransferase [K21029; EC 2.7.7.80]
K1720_01950: ThiF family adenylyltransferase [K21029; EC 2.7.7.80]
moaC (K1720_00200): cyclic pyranopterin monophosphate synthase MoaC [K03637; EC 4.6.1.17]
K1720_08015: MogA/MoaB family molybdenum cofactor biosynthesis protein [K03638; EC 2.7.7.75]
thiI (K1720_01450): tRNA 4-thiouridine(8) synthase ThiI [K03151; EC 2.8.1.4]
K1720_10360: MoaD/ThiS family protein [K03154]

The pathway described above: Sulfur relay system - Thermococcus argininiproducens
KEGG pathway thei04122
Class: Genetic Information Processing > Folding, sorting and degradation
